Lysine biosynthesis in unclassified Oscillospiraceae (metagenomic species pangenome msp_0615)
Subsystem of Gut microbiome atlas model msp_0615, a genome-scale metabolic model of unclassified Oscillospiraceae (metagenomic species pangenome msp_0615). It holds 11 reactions.
The model file names no subsystems; reactions are grouped by the subsystem or pathway that their identifiers have in BiGG, VMH, KEGG or MetaCyc, so a group may be only a fragment of its pathway.

- 2-Oxoglutarate + L-2-Aminoadipate <=> L-Glutamate + 2-Oxoadipate in the cytosol. L-2-Aminoadipate:2-oxoglutarate aminotransferase (EC 2.6.1.39), no gene assigned.
- 2-Oxoglutarate + N-acetyl-LL-2,6-diaminopimelate <=> L-Glutamate + L-2-Acetamido-6-oxopimelate in the cytosol. Acetyl-L,L-diaminopimelate aminotransferase (EC 2.6.1.-), no gene assigned.
- H2O + Acetyl-CoA + tetrahydrodipicolinate <=> CoA + L-2-Acetamido-6-oxopimelate in the cytosol. Acetyl-CoA:L-2,3,4,5-tetrahydrodipicolinate N2-acetyltransferase (EC 2.3.1.89), no gene assigned.
- H2O + N-acetyl-LL-2,6-diaminopimelate => Acetate + LL-2,6-Diaminopimelate in the cytosol. N6-Acetyl-LL-2,6-diaminoheptanedioate amidohydrolase (EC 3.5.1.47), no gene assigned.
- H2O + N-Succinyl-L-2,6-diaminopimelate <=> Succinate + LL-2,6-Diaminopimelate in the cytosol. N-Succinyl-LL-2,6-diaminoheptanedioate amidohydrolase (EC 3.5.1.18), no gene assigned.
- LL-2,6-Diaminopimelate <=> meso-2,6-Diaminopimelate in the cytosol. LL-2,6-Diaminoheptanedioate 2-epimerase (EC 5.1.1.7), no gene assigned.
- H+ + meso-2,6-Diaminopimelate => CO2 + L-Lysine in the cytosol. meso-2,6-Diaminoheptanedioate carboxy-lyase (EC 4.1.1.20), no gene assigned.
- H2O + NADP + meso-2,6-Diaminopimelate <=> NADPH + NH3 + H+ + L-2-Amino-6-oxopimelate in the cytosol. meso-2,6-diaminoheptanedioate:NADP+ oxidoreductase (deaminating) (EC 1.4.1.16), no gene assigned.
- ATP + meso-2,6-Diaminopimelate + UDP-N-acetylmuramoyl-L-alanyl-D-glutamate => ADP + Phosphate + H+ + UDP-N-acetylmuramoyl-L-alanyl-D-gamma-glutamyl-meso-2-6-diaminopimelate in the cytosol. UDP-N-acetylmuramoyl-L-alanyl-D-glutamate:meso-2,6- (EC 6.3.2.13), no gene assigned.
- ATP + Ala-Ala + UDP-N-acetylmuramoyl-L-alanyl-D-gamma-glutamyl-meso-2-6-diaminopimelate => ADP + Phosphate + H+ + UDP-N-acetylmuramoyl-L-alanyl-D-glutamyl-6-carboxy-L-lysyl-D-alanyl- D-alanine in the cytosol. UDP-N-acetylmuramoyl-L-alanyl-D-glutamyl-meso-2,6- (EC 6.3.2.10, 6.3.2.15), no gene assigned.
- NADP + tetrahydrodipicolinate <=> NADPH + H+ + Dihydrodipicolinate in the cytosol. 2,3,4,5-Tetrahydrodipicolinate:NADP+ oxidoreductase (EC 1.3.1.26), no gene assigned.